MapMan bin: External stimuli response > pathogen > defense mechanisms > systemic acquired resistance (SAR) > regulatory protein (CBP60/SARD)
Species: Magnolia biondii
Database: MapMan bin assignment (PLAZA 5.0)
Identifier: 26.9.3.1.4
Parent bin: External stimuli response > pathogen > defense mechanisms > systemic acquired resistance (SAR)

Genes assigned to this bin (10):
MBI16_g39634_MAGBIO, MBI18_g24958_MAGBIO, MBI14_g06264_MAGBIO, MBI14_g02377_MAGBIO, MBI16_g42519_MAGBIO, MBI16_g41813_MAGBIO, MBI18_g32095_MAGBIO, MBI14_g06267_MAGBIO, MBI14_g17349_MAGBIO, MBI14_g35556_MAGBIO
